# Virion - Herpesvirus - Linepithema humile (Argentine ant)
KEGG pathway lhu03266
Organism: Linepithema humile (Argentine ant) (Eukaryotes > Animals > Insects > Hymenoptera)
Genes are placed on KEGG's reference pathway by orthology. The organism may not use every step.
Class: Genetic Information Processing > Information processing in viruses

## Genes
* if (105670985): integrin alpha-PS2 isoform X1 [K06484]
* Ide (105667811): insulin-degrading enzyme isoform X1 [K01408; EC 3.4.24.56]
* 105671329: insulin-degrading enzyme-like isoform X2 [K01408; EC 3.4.24.56]
* Lerp (105679995): cation-independent mannose-6-phosphate receptor [K06564]
